Enzyme classification > EC_2 transferases
Petunia axillaris, MapMan bin assignment (PLAZA 5.0)

Identifier: 50.2
Parent bin: Enzyme classification
Child terms with annotated genes: Enzyme classification > EC_2 transferases > EC_2.1 transferase transferring one-carbon group (68); Enzyme classification > EC_2 transferases > EC_2.2 transferase transferring aldehyde or ketonic group (1); Enzyme classification > EC_2 transferases > EC_2.3 acyltransferase (148); Enzyme classification > EC_2 transferases > EC_2.4 glycosyltransferase (233); Enzyme classification > EC_2 transferases > EC_2.5 transferase transferring alkyl or aryl group, other than methyl group (15); Enzyme classification > EC_2 transferases > EC_2.6 transferase transferring nitrogenous group (1); Enzyme classification > EC_2 transferases > EC_2.7 transferase transferring phosphorus-containing group (281); Enzyme classification > EC_2 transferases > EC_2.8 transferase transferring sulfur-containing group (34)

Enzyme classification > EC_2 transferases > EC_2.1 transferase transferring one-carbon group (68):
Peaxi162Scf00003g02440, Peaxi162Scf00004g00465, Peaxi162Scf00010g00005, Peaxi162Scf00010g00018, Peaxi162Scf00017g00118, Peaxi162Scf00034g00003, Peaxi162Scf00034g00193, Peaxi162Scf00034g02114, Peaxi162Scf00038g01131, Peaxi162Scf00047g00116, Peaxi162Scf00047g00638, Peaxi162Scf00047g01123, Peaxi162Scf00047g01129, Peaxi162Scf00066g00223, Peaxi162Scf00078g00836, Peaxi162Scf00078g00838, Peaxi162Scf00078g00926, Peaxi162Scf00078g00930, Peaxi162Scf00081g00125, Peaxi162Scf00089g00427, Peaxi162Scf00092g00172, Peaxi162Scf00140g00058, Peaxi162Scf00190g00075, Peaxi162Scf00229g00076, Peaxi162Scf00240g00028,
Peaxi162Scf00241g00135, Peaxi162Scf00245g00010, Peaxi162Scf00245g00011, Peaxi162Scf00275g00036, Peaxi162Scf00275g00054, Peaxi162Scf00301g00002, Peaxi162Scf00313g00016, Peaxi162Scf00354g00224, Peaxi162Scf00362g00342, Peaxi162Scf00363g00003, Peaxi162Scf00401g00526, Peaxi162Scf00401g00617, Peaxi162Scf00418g00611, Peaxi162Scf00420g00852, Peaxi162Scf00423g00020, Peaxi162Scf00423g00119, Peaxi162Scf00436g00824, Peaxi162Scf00461g00810, Peaxi162Scf00517g00518, Peaxi162Scf00517g00634, Peaxi162Scf00536g00911, Peaxi162Scf00612g00137, Peaxi162Scf00657g00004, Peaxi162Scf00739g00214, Peaxi162Scf00791g00417,
Peaxi162Scf00791g00421, Peaxi162Scf00791g00430, Peaxi162Scf00833g00056, Peaxi162Scf00901g00420, Peaxi162Scf01038g00145, Peaxi162Scf01122g00018, Peaxi162Scf01122g00019, Peaxi162Scf01127g00027, Peaxi162Scf01127g00029, Peaxi162Scf01305g00010, Peaxi162Scf01586g00008, Peaxi162Scf01698g00013, Peaxi162Scf01906g00001, Peaxi162Scf03967g00005, Peaxi162Scf03976g00010, Peaxi162Scf59115g00001, Peaxi162Scf61343g00001, Peaxi162Scf65040g00001

Enzyme classification > EC_2 transferases > EC_2.2 transferase transferring aldehyde or ketonic group (1):
Peaxi162Scf00002g00815

Enzyme classification > EC_2 transferases > EC_2.3 acyltransferase (148):
Peaxi162Scf00198g00155, Peaxi162Scf01644g00014, Peaxi162Scf00135g01011, Peaxi162Scf00876g00116, Peaxi162Scf00186g00093, Peaxi162Scf00188g00072, Peaxi162Scf08277g00001, Peaxi162Scf00538g00013, Peaxi162Scf00985g00017, Peaxi162Scf00830g00067, Peaxi162Scf00176g01521, Peaxi162Scf00014g00174, Peaxi162Scf00530g00051, Peaxi162Scf00075g01237, Peaxi162Scf00176g00093, Peaxi162Scf01029g00011, Peaxi162Scf00299g10111, Peaxi162Scf00009g03513, Peaxi162Scf00757g00002, Peaxi162Scf00188g00081, Peaxi162Scf01060g00110, Peaxi162Scf00299g01125, Peaxi162Scf34150g00001, Peaxi162Scf00444g00619, Peaxi162Scf00188g00916,
Peaxi162Scf00028g00273, Peaxi162Scf00025g00327, Peaxi162Scf00548g00221, Peaxi162Scf00150g00062, Peaxi162Scf00446g00414, Peaxi162Scf00003g00335, Peaxi162Scf00609g00001, Peaxi162Scf32671g00002, Peaxi162Scf00175g01023, Peaxi162Scf00071g00835, Peaxi162Scf00401g00415, Peaxi162Scf00126g01028, Peaxi162Scf00026g00305, Peaxi162Scf00045g01341, Peaxi162Scf00256g00093, Peaxi162Scf00003g00487, Peaxi162Scf00299g01126, Peaxi162Scf00883g00002, Peaxi162Scf00568g00031, Peaxi162Scf00299g01113, Peaxi162Scf00798g00002, Peaxi162Scf00588g00051, Peaxi162Scf00529g00012, Peaxi162Scf01110g00031, Peaxi162Scf00175g00112,
Peaxi162Scf00020g00115, Peaxi162Scf00005g04415, Peaxi162Scf00271g00054, Peaxi162Scf00007g00120, Peaxi162Scf00893g00021, Peaxi162Scf00160g00833, Peaxi162Scf00169g00014, Peaxi162Scf00444g00533, Peaxi162Scf00102g00043, Peaxi162Scf00342g00001, Peaxi162Scf00883g00007, Peaxi162Scf01732g00024, Peaxi162Scf00180g00127, Peaxi162Scf00188g01311, Peaxi162Scf00942g00111, Peaxi162Scf00479g00081, Peaxi162Scf00169g00073, Peaxi162Scf00175g01139, Peaxi162Scf00321g00072, Peaxi162Scf00009g00351, Peaxi162Scf00583g00004, Peaxi162Scf00176g00086, Peaxi162Scf00011g10241, Peaxi162Scf00169g00223, Peaxi162Scf00375g00013,
Peaxi162Scf00299g01145, Peaxi162Scf00576g00051, Peaxi162Scf00170g00925, Peaxi162Scf00046g00121, Peaxi162Scf00169g00062, Peaxi162Scf00150g00054, Peaxi162Scf00140g01012, Peaxi162Scf00175g01035, Peaxi162Scf00938g00118, Peaxi162Scf00003g03340, Peaxi162Scf00398g00717, Peaxi162Scf00188g00134, Peaxi162Scf00150g00043, Peaxi162Scf01442g00002, Peaxi162Scf00003g00343, Peaxi162Scf00198g00710, Peaxi162Scf00284g01043, Peaxi162Scf00003g05244, Peaxi162Scf00636g00042, Peaxi162Scf14738g00001, Peaxi162Scf00309g01023, Peaxi162Scf00003g00342, Peaxi162Scf00583g00516, Peaxi162Scf00003g00524, Peaxi162Scf00139g01113,
Peaxi162Scf00536g00420, Peaxi162Scf00550g00012, Peaxi162Scf00351g00816, Peaxi162Scf00299g00103, Peaxi162Scf01143g00003, Peaxi162Scf00217g00101, Peaxi162Scf00835g00312, Peaxi162Scf00176g00104, Peaxi162Scf00375g00003, Peaxi162Scf00565g00313, Peaxi162Scf01142g00002, Peaxi162Scf00188g00119, Peaxi162Scf00269g00122, Peaxi162Scf00549g00015, Peaxi162Scf00157g00014, Peaxi162Scf00458g00210, Peaxi162Scf00724g00072, Peaxi162Scf00763g00332, Peaxi162Scf00045g01112, Peaxi162Scf00458g00213, Peaxi162Scf00305g00081, Peaxi162Scf00299g01143, Peaxi162Scf00047g00235, Peaxi162Scf00299g01014, Peaxi162Scf01276g00003,
Peaxi162Scf00117g01729, Peaxi162Scf00003g01510, Peaxi162Scf00269g00135, Peaxi162Scf00007g00011, Peaxi162Scf00060g02315, Peaxi162Scf00117g00015, Peaxi162Scf00007g00012, Peaxi162Scf00076g00078, Peaxi162Scf00538g00001, Peaxi162Scf01732g00002, Peaxi162Scf00188g00713, Peaxi162Scf00550g00115, Peaxi162Scf00474g00217, Peaxi162Scf00145g02113, Peaxi162Scf00075g01225, Peaxi162Scf00347g00714, Peaxi162Scf00299g00053, Peaxi162Scf01828g00001, Peaxi162Scf00003g05245, Peaxi162Scf00284g01042, Peaxi162Scf00498g00021, Peaxi162Scf00133g01113, Peaxi162Scf00086g00011

Enzyme classification > EC_2 transferases > EC_2.4 glycosyltransferase (233):
Peaxi162Scf00096g01615, Peaxi162Scf00030g01017, Peaxi162Scf00751g00217, Peaxi162Scf00594g00116, Peaxi162Scf00006g04222, Peaxi162Scf01023g00111, Peaxi162Scf00117g00052, Peaxi162Scf00393g00032, Peaxi162Scf00372g00513, Peaxi162Scf00085g00191, Peaxi162Scf00030g00011, Peaxi162Scf00393g00027, Peaxi162Scf00110g00028, Peaxi162Scf00322g00042, Peaxi162Scf01739g00001, Peaxi162Scf00009g01534, Peaxi162Scf00201g00129, Peaxi162Scf00286g00546, Peaxi162Scf00610g00361, Peaxi162Scf00583g00533, Peaxi162Scf00517g00631, Peaxi162Scf00020g01127, Peaxi162Scf01867g00005, Peaxi162Scf00286g01034, Peaxi162Scf00303g00048,
Peaxi162Scf00385g00621, Peaxi162Scf03517g00004, Peaxi162Scf00003g00534, Peaxi162Scf00253g00133, Peaxi162Scf00284g00035, Peaxi162Scf00016g03340, Peaxi162Scf00085g00141, Peaxi162Scf00135g00117, Peaxi162Scf00393g00712, Peaxi162Scf00064g00912, Peaxi162Scf00565g00002, Peaxi162Scf00393g00718, Peaxi162Scf00017g00158, Peaxi162Scf00156g00513, Peaxi162Scf00488g00026, Peaxi162Scf63283g00001, Peaxi162Scf00017g00161, Peaxi162Scf00393g00717, Peaxi162Scf00175g00036, Peaxi162Scf00030g01016, Peaxi162Scf00185g00084, Peaxi162Scf00275g00085, Peaxi162Scf00111g00022, Peaxi162Scf00701g00041, Peaxi162Scf33325g00001,
Peaxi162Scf00009g01533, Peaxi162Scf00378g00112, Peaxi162Scf00170g01223, Peaxi162Scf00207g00618, Peaxi162Scf00539g00612, Peaxi162Scf00169g00514, Peaxi162Scf00047g00239, Peaxi162Scf00492g00012, Peaxi162Scf00611g00215, Peaxi162Scf00002g02823, Peaxi162Scf00427g00022, Peaxi162Scf00110g00013, Peaxi162Scf00029g00318, Peaxi162Scf00423g00051, Peaxi162Scf00120g00310, Peaxi162Scf00007g01511, Peaxi162Scf00132g00084, Peaxi162Scf00075g01548, Peaxi162Scf00160g00002, Peaxi162Scf00592g00211, Peaxi162Scf01163g00021, Peaxi162Scf01073g00018, Peaxi162Scf00545g00511, Peaxi162Scf00539g00615, Peaxi162Scf00539g00713,
Peaxi162Scf00427g00031, Peaxi162Scf00094g00912, Peaxi162Scf00030g01015, Peaxi162Scf00594g00012, Peaxi162Scf00016g00234, Peaxi162Scf00004g03213, Peaxi162Scf00242g01319, Peaxi162Scf00677g00335, Peaxi162Scf00008g00441, Peaxi162Scf00189g00055, Peaxi162Scf01142g00019, Peaxi162Scf00423g00611, Peaxi162Scf00008g04510, Peaxi162Scf00408g00053, Peaxi162Scf00393g00076, Peaxi162Scf00149g00052, Peaxi162Scf00196g00319, Peaxi162Scf00045g01732, Peaxi162Scf00111g00013, Peaxi162Scf00665g00142, Peaxi162Scf00244g00911, Peaxi162Scf00276g01315, Peaxi162Scf00312g00082, Peaxi162Scf00138g00092, Peaxi162Scf00949g00113,
Peaxi162Scf00169g00621, Peaxi162Scf00141g00036, Peaxi162Scf00856g00015, Peaxi162Scf00460g00093, Peaxi162Scf00017g01520, Peaxi162Scf00583g00541, Peaxi162Scf00014g00062, Peaxi162Scf00085g00202, Peaxi162Scf00017g02718, Peaxi162Scf00585g00028, Peaxi162Scf00378g00113, Peaxi162Scf00475g00122, Peaxi162Scf00665g00145, Peaxi162Scf00610g00349, Peaxi162Scf00324g00088, Peaxi162Scf00390g00075, Peaxi162Scf00393g00919, Peaxi162Scf00451g00024, Peaxi162Scf00286g00539, Peaxi162Scf00207g00939, Peaxi162Scf00201g00110, Peaxi162Scf00368g00011, Peaxi162Scf00020g00121, Peaxi162Scf00393g00918, Peaxi162Scf00064g00205,
Peaxi162Scf00833g00511, Peaxi162Scf00610g00354, Peaxi162Scf00913g00035, Peaxi162Scf00393g00043, Peaxi162Scf00773g00031, Peaxi162Scf00701g00513, Peaxi162Scf00304g00126, Peaxi162Scf00760g00221, Peaxi162Scf00299g00058, Peaxi162Scf00129g00143, Peaxi162Scf00069g00096, Peaxi162Scf00052g00210, Peaxi162Scf00160g01329, Peaxi162Scf00171g00320, Peaxi162Scf00393g00098, Peaxi162Scf00421g00420, Peaxi162Scf00017g00131, Peaxi162Scf00775g00042, Peaxi162Scf00096g01616, Peaxi162Scf00111g00032, Peaxi162Scf00218g00417, Peaxi162Scf00815g00243, Peaxi162Scf00611g00216, Peaxi162Scf00312g00710, Peaxi162Scf00164g00155,
Peaxi162Scf00138g00119, Peaxi162Scf00460g00049, Peaxi162Scf00082g02211, Peaxi162Scf00265g00104, Peaxi162Scf00372g01312, Peaxi162Scf00427g00023, Peaxi162Scf00027g00132, Peaxi162Scf00403g00616, Peaxi162Scf00991g00039, Peaxi162Scf00883g00811, Peaxi162Scf00487g00064, Peaxi162Scf00457g00215, Peaxi162Scf00843g00012, Peaxi162Scf00017g00122, Peaxi162Scf00017g02717, Peaxi162Scf00037g01026, Peaxi162Scf00315g00820, Peaxi162Scf00807g00214, Peaxi162Scf00423g00076, Peaxi162Scf00393g00084, Peaxi162Scf03648g00019, Peaxi162Scf00116g01621, Peaxi162Scf00611g00126, Peaxi162Scf01218g00013, Peaxi162Scf00306g00057,
Peaxi162Scf00102g01874, Peaxi162Scf00013g00004, Peaxi162Scf00559g00032, Peaxi162Scf00030g01110, Peaxi162Scf00856g00016, Peaxi162Scf00166g00527, Peaxi162Scf00085g00152, Peaxi162Scf01091g00010, Peaxi162Scf00085g00201, Peaxi162Scf00297g00098, Peaxi162Scf00071g00045, Peaxi162Scf01169g00214, Peaxi162Scf00248g00003, Peaxi162Scf00017g00156, Peaxi162Scf00202g00187, Peaxi162Scf00057g00622, Peaxi162Scf00011g00172, Peaxi162Scf00295g00097, Peaxi162Scf00378g00120, Peaxi162Scf00160g01333, Peaxi162Scf00789g00015, Peaxi162Scf01060g00012, Peaxi162Scf00337g00412, Peaxi162Scf00085g00166, Peaxi162Scf00084g00121,
Peaxi162Scf00079g00614, Peaxi162Scf00229g00096, Peaxi162Scf00700g10034, Peaxi162Scf00611g00218, Peaxi162Scf00421g00116, Peaxi162Scf00244g00086, Peaxi162Scf00019g02516, Peaxi162Scf00312g00813, Peaxi162Scf00084g00126, Peaxi162Scf00286g01048, Peaxi162Scf00017g01518, Peaxi162Scf00047g01421, Peaxi162Scf00218g00419, Peaxi162Scf00393g00083, Peaxi162Scf00701g00032, Peaxi162Scf00075g00123, Peaxi162Scf00368g00122, Peaxi162Scf00393g00075, Peaxi162Scf00469g00632, Peaxi162Scf00047g02449, Peaxi162Scf00421g00826, Peaxi162Scf00003g04132, Peaxi162Scf00610g00353, Peaxi162Scf00217g00008, Peaxi162Scf00610g00366,
Peaxi162Scf00295g01023, Peaxi162Scf00611g00220, Peaxi162Scf00678g00016, Peaxi162Scf01010g00014, Peaxi162Scf00807g00217, Peaxi162Scf00078g00747, Peaxi162Scf00003g00251, Peaxi162Scf00120g00037

Enzyme classification > EC_2 transferases > EC_2.5 transferase transferring alkyl or aryl group, other than methyl group (15):
Peaxi162Scf00002g05433, Peaxi162Scf00008g02422, Peaxi162Scf00020g00055, Peaxi162Scf00020g00728, Peaxi162Scf00075g01328, Peaxi162Scf00129g01124, Peaxi162Scf00225g00014, Peaxi162Scf00225g00135, Peaxi162Scf00404g00022, Peaxi162Scf00442g00082, Peaxi162Scf00579g00211, Peaxi162Scf00589g00418, Peaxi162Scf01378g00122, Peaxi162Scf01503g00021, Peaxi162Scf02530g00001

Enzyme classification > EC_2 transferases > EC_2.6 transferase transferring nitrogenous group (1):
Peaxi162Scf00021g00192

Enzyme classification > EC_2 transferases > EC_2.7 transferase transferring phosphorus-containing group (281):
Peaxi162Scf00017g00209, Peaxi162Scf00281g00082, Peaxi162Scf00376g00036, Peaxi162Scf00257g00118, Peaxi162Scf00152g00611, Peaxi162Scf00543g00413, Peaxi162Scf00408g00225, Peaxi162Scf00537g00015, Peaxi162Scf00141g00336, Peaxi162Scf00128g00842, Peaxi162Scf00141g01024, Peaxi162Scf00928g00126, Peaxi162Scf00011g00029, Peaxi162Scf00859g00008, Peaxi162Scf00560g00734, Peaxi162Scf13317g00004, Peaxi162Scf00537g00420, Peaxi162Scf00129g01041, Peaxi162Scf00362g00069, Peaxi162Scf00827g00042, Peaxi162Scf00450g00065, Peaxi162Scf00550g00448, Peaxi162Scf01039g00242, Peaxi162Scf00007g01728, Peaxi162Scf00324g00816,
Peaxi162Scf00312g00610, Peaxi162Scf01554g00007, Peaxi162Scf00159g00116, Peaxi162Scf00379g00518, Peaxi162Scf00344g00182, Peaxi162Scf00190g00715, Peaxi162Scf00408g00241, Peaxi162Scf00000g07618, Peaxi162Scf00444g00021, Peaxi162Scf00328g00127, Peaxi162Scf00179g00127, Peaxi162Scf00439g00055, Peaxi162Scf00110g01213, Peaxi162Scf46427g00001, Peaxi162Scf00045g00413, Peaxi162Scf00038g02436, Peaxi162Scf00170g01011, Peaxi162Scf00450g00212, Peaxi162Scf00772g00115, Peaxi162Scf00064g01717, Peaxi162Scf00420g00853, Peaxi162Scf00699g00646, Peaxi162Scf00394g00824, Peaxi162Scf00405g01313, Peaxi162Scf00618g00531,
Peaxi162Scf00347g00324, Peaxi162Scf00038g02434, Peaxi162Scf00413g00317, Peaxi162Scf00951g00215, Peaxi162Scf00213g00081, Peaxi162Scf00256g00063, Peaxi162Scf00324g00820, Peaxi162Scf00032g00419, Peaxi162Scf00064g00629, Peaxi162Scf00699g00611, Peaxi162Scf00620g00917, Peaxi162Scf00015g00432, Peaxi162Scf00072g00621, Peaxi162Scf00703g00228, Peaxi162Scf00555g00211, Peaxi162Scf01194g00137, Peaxi162Scf00560g00065, Peaxi162Scf39498g00008, Peaxi162Scf00634g00053, Peaxi162Scf00131g00208, Peaxi162Scf01022g00031, Peaxi162Scf00185g01626, Peaxi162Scf00041g01422, Peaxi162Scf00174g00217, Peaxi162Scf00344g00189,
Peaxi162Scf00789g00012, Peaxi162Scf00668g00442, Peaxi162Scf00450g00613, Peaxi162Scf00904g00476, Peaxi162Scf00014g00613, Peaxi162Scf00637g00001, Peaxi162Scf00381g00222, Peaxi162Scf00036g00914, Peaxi162Scf00204g00102, Peaxi162Scf00152g00648, Peaxi162Scf00055g02312, Peaxi162Scf00008g00141, Peaxi162Scf01096g00312, Peaxi162Scf00703g00233, Peaxi162Scf00170g00323, Peaxi162Scf00020g02235, Peaxi162Scf01006g00001, Peaxi162Scf00550g00443, Peaxi162Scf00540g00014, Peaxi162Scf00166g00727, Peaxi162Scf01029g00026, Peaxi162Scf00363g00731, Peaxi162Scf00716g00517, Peaxi162Scf00540g00216, Peaxi162Scf01313g00232,
Peaxi162Scf00166g01042, Peaxi162Scf01106g00007, Peaxi162Scf00347g00521, Peaxi162Scf00408g00078, Peaxi162Scf01114g00116, Peaxi162Scf00314g00106, Peaxi162Scf00324g00815, Peaxi162Scf00038g01535, Peaxi162Scf00076g01055, Peaxi162Scf00017g00045, Peaxi162Scf00271g00831, Peaxi162Scf00487g00063, Peaxi162Scf00010g00361, Peaxi162Scf00220g00239, Peaxi162Scf00033g01916, Peaxi162Scf00047g01420, Peaxi162Scf00299g00421, Peaxi162Scf00299g00044, Peaxi162Scf40508g00001, Peaxi162Scf00723g00428, Peaxi162Scf00699g00326, Peaxi162Scf00901g00217, Peaxi162Scf01030g00119, Peaxi162Scf00013g03226, Peaxi162Scf00032g00422,
Peaxi162Scf00154g00929, Peaxi162Scf00668g00316, Peaxi162Scf01022g00326, Peaxi162Scf00286g00326, Peaxi162Scf00128g00115, Peaxi162Scf00030g01713, Peaxi162Scf00182g01125, Peaxi162Scf00631g00410, Peaxi162Scf00408g00234, Peaxi162Scf43236g00001, Peaxi162Scf00316g00026, Peaxi162Scf00032g02724, Peaxi162Scf00072g00024, Peaxi162Scf00032g00420, Peaxi162Scf00583g00232, Peaxi162Scf00450g00007, Peaxi162Scf00383g00103, Peaxi162Scf00421g00418, Peaxi162Scf00192g00613, Peaxi162Scf01412g00013, Peaxi162Scf00381g00038, Peaxi162Scf08257g00001, Peaxi162Scf00859g00009, Peaxi162Scf00007g00068, Peaxi162Scf00165g00613,
Peaxi162Scf00560g00731, Peaxi162Scf00215g00011, Peaxi162Scf00003g00316, Peaxi162Scf01107g00010, Peaxi162Scf00053g00113, Peaxi162Scf00795g00216, Peaxi162Scf00408g00226, Peaxi162Scf02095g00012, Peaxi162Scf01558g00018, Peaxi162Scf05871g00001, Peaxi162Scf00003g05340, Peaxi162Scf00756g00438, Peaxi162Scf01574g00001, Peaxi162Scf00375g00044, Peaxi162Scf00450g00004, Peaxi162Scf00041g01421, Peaxi162Scf01074g00018, Peaxi162Scf00751g00415, Peaxi162Scf00089g00724, Peaxi162Scf00254g00513, Peaxi162Scf01172g00034, Peaxi162Scf00041g01423, Peaxi162Scf00036g00819, Peaxi162Scf00612g00411, Peaxi162Scf00338g00226,
Peaxi162Scf00634g00516, Peaxi162Scf68565g00001, Peaxi162Scf00300g00012, Peaxi162Scf00668g00117, Peaxi162Scf00136g01814, Peaxi162Scf00643g00664, Peaxi162Scf00554g00038, Peaxi162Scf00597g00055, Peaxi162Scf00740g00565, Peaxi162Scf00058g00821, Peaxi162Scf01106g00006, Peaxi162Scf00948g00019, Peaxi162Scf03648g00022, Peaxi162Scf00915g00254, Peaxi162Scf00658g00636, Peaxi162Scf00312g00711, Peaxi162Scf35491g00001, Peaxi162Scf00515g00131, Peaxi162Scf00179g00126, Peaxi162Scf00217g00094, Peaxi162Scf00007g01731, Peaxi162Scf00026g00086, Peaxi162Scf00895g00211, Peaxi162Scf00244g01420, Peaxi162Scf00285g00927,
Peaxi162Scf01750g00001, Peaxi162Scf00015g01033, Peaxi162Scf00282g00025, Peaxi162Scf00121g02010, Peaxi162Scf00137g00105, Peaxi162Scf00886g00014, Peaxi162Scf00003g01343, Peaxi162Scf01022g00022, Peaxi162Scf00064g10024, Peaxi162Scf00732g00211, Peaxi162Scf00643g00429, Peaxi162Scf00896g00009, Peaxi162Scf00047g00053, Peaxi162Scf00550g00421, Peaxi162Scf00003g02519, Peaxi162Scf00345g00035, Peaxi162Scf00497g00087, Peaxi162Scf00258g00316, Peaxi162Scf00537g00518, Peaxi162Scf00007g02852, Peaxi162Scf00839g00001, Peaxi162Scf00129g01335, Peaxi162Scf00215g00010, Peaxi162Scf00740g00513, Peaxi162Scf02097g00023,
Peaxi162Scf00456g00022, Peaxi162Scf00420g00435, Peaxi162Scf00012g00254, Peaxi162Scf00171g00036, Peaxi162Scf00055g02313, Peaxi162Scf01108g00121, Peaxi162Scf00879g00022, Peaxi162Scf00773g00062, Peaxi162Scf00398g00612, Peaxi162Scf00003g04029, Peaxi162Scf00257g00081, Peaxi162Scf00791g10011, Peaxi162Scf00942g00123, Peaxi162Scf00347g00419, Peaxi162Scf00128g00116, Peaxi162Scf00079g02334, Peaxi162Scf00362g00347, Peaxi162Scf00391g00321, Peaxi162Scf00011g00177, Peaxi162Scf00408g00242, Peaxi162Scf01090g00120, Peaxi162Scf00535g00015, Peaxi162Scf00003g00322, Peaxi162Scf00538g00220, Peaxi162Scf00045g00422,
Peaxi162Scf00825g00025, Peaxi162Scf01013g00232, Peaxi162Scf00036g00918, Peaxi162Scf00740g00551, Peaxi162Scf00025g02924, Peaxi162Scf00268g00117, Peaxi162Scf00182g00105, Peaxi162Scf00170g00103, Peaxi162Scf00066g01519, Peaxi162Scf00413g00315, Peaxi162Scf00275g00015, Peaxi162Scf00032g00326, Peaxi162Scf00011g00085, Peaxi162Scf00732g00136, Peaxi162Scf00075g00192, Peaxi162Scf00344g01811, Peaxi162Scf00170g00096, Peaxi162Scf00170g00113, Peaxi162Scf00944g00027, Peaxi162Scf00700g00426, Peaxi162Scf00032g00035, Peaxi162Scf00082g00148, Peaxi162Scf00222g00023, Peaxi162Scf00128g01754, Peaxi162Scf00015g00024,
Peaxi162Scf00032g00007, Peaxi162Scf00641g00008, Peaxi162Scf00699g00062, Peaxi162Scf62146g00001, Peaxi162Scf01194g00138, Peaxi162Scf01475g00018

Enzyme classification > EC_2 transferases > EC_2.8 transferase transferring sulfur-containing group (34):
Peaxi162Scf01360g00001, Peaxi162Scf01187g00008, Peaxi162Scf00224g10118, Peaxi162Scf00175g10118, Peaxi162Scf00224g10116, Peaxi162Scf00921g00111, Peaxi162Scf00160g00102, Peaxi162Scf00319g00025, Peaxi162Scf00017g03277, Peaxi162Scf00047g10144, Peaxi162Scf00047g00218, Peaxi162Scf45515g00001, Peaxi162Scf00272g00922, Peaxi162Scf00135g00119, Peaxi162Scf00251g00101, Peaxi162Scf00175g10117, Peaxi162Scf00636g00031, Peaxi162Scf00224g01110, Peaxi162Scf00530g00827, Peaxi162Scf00319g00044, Peaxi162Scf01276g00011, Peaxi162Scf00258g00732, Peaxi162Scf01650g00036, Peaxi162Scf00053g00003, Peaxi162Scf01051g00015,
Peaxi162Scf00959g00046, Peaxi162Scf00271g00055, Peaxi162Scf00149g00063, Peaxi162Scf00017g03242, Peaxi162Scf00460g00076, Peaxi162Scf00017g03211, Peaxi162Scf00258g00098, Peaxi162Scf00319g00045, Peaxi162Scf00160g00126
